EMBL GEMs Singulisphaera acidiphila DSM 18658: genome-scale metabolic model of Singulisphaera acidiphila DSM 18658
Built automatically with CarveMe from the RefSeq genome (Machado et al. 2018, PMID 30192979).

The model has 1556 reactions, 1147 metabolites and 816 genes. Metabolites by compartment: cytosol 869, periplasm 155, extracellular space 123.
The model file names no subsystems; reactions are grouped by the subsystem or pathway that their identifiers have in BiGG, VMH, KEGG or MetaCyc, so a group may be only a fragment of its pathway.

Subsystems (reactions, genes):
- Glycerophospholipid metabolism: 133, 23
- Exchange and demand reactions: 127, 0
- Cofactor and Prosthetic Group Biosynthesis: 120, 104
- Cell Envelope Biosynthesis: 119, 52
- Transport, Inner Membrane: 102, 42
- Alternate Carbon Metabolism: 96, 93
- Nucleotide Salvage Pathway: 86, 61
- Lipopolysaccharide Biosynthesis / Recycling: 54, 29
- Membrane Lipid Metabolism: 53, 20
- Transport: 49, 33
- Transport, Outer Membrane Porin: 41, 2
- Arginine and proline metabolism: 31, 27
- Inorganic Ion Transport and Metabolism: 27, 25
- Transport, extracellular: 25, 19
- Purine and Pyrimidine Biosynthesis: 22, 23
- Glycolysis / Gluconeogenesis: 22, 41
- Tyrosine, Tryptophan, and Phenylalanine Metabolism: 22, 26
- Methionine Metabolism: 21, 18
- Reactions with no subsystem: 20, 11
- Valine, leucine, and isoleucine metabolism: 18, 22
- Murein Recycling: 16, 7
- Oxidative Phosphorylation: 16, 23
- Folate Metabolism: 15, 18
- Amino acids and related molecules: 14, 9
- Threonine and Lysine Metabolism: 13, 19
- Citric Acid Cycle: 12, 19
- Histidine metabolism: 11, 12
- Pentose phosphate pathway: 11, 15
- Pyruvate metabolism: 10, 13
- Cysteine Metabolism: 10, 17
- Carbohydrates and related molecules: 10, 6
- Glycine and Serine Metabolism: 9, 15
- Membrane Metabolism: 9, 4
- Nitrogen metabolism: 8, 9
- Vitamins and Cofactor Biosynthesis: 8, 7
- Alanine and Aspartate Metabolism: 7, 10
- Transport, Outer Membrane: 7, 1
- 4 hydroxyphenylacetate catabolism: 6, 4
- Aromatic Compounds Degradation, B Ketoadipate pathway: 6, 3
- Lysine metabolism: 6, 3
- Energy Metabolism: 5, 4
- Glutamate metabolism: 5, 9
- Murein Biosynthesis: 5, 2
- NAD Metabolism: 5, 4
- Butanoate metabolism: 4, 5
- Amino Acid Metabolism: 4, 4
- Methylglyoxal Metabolism: 4, 7
- Fatty Acid Metabolism: 4, 0
- Fructose and mannose metabolism: 4, 2
- Anaplerotic Reactions: 4, 3
- Glycolysis: 3, 2
- Tyrosine metabolism: 3, 2
- Lipids: 3, 1
- Fatty Acid Degradation: 3, 4
- Riboflavin metabolism: 3, 3
- Lysine biosynthesis: 3, 2
- Nucleotide Metabolism: 3, 3
- TCA cycle: 3, 3
- Glycerolipid metabolism: 3, 9
- Glycine, serine and threonine metabolism: 3, 6
- Membrane bioenergetics: 3, 1
- Folate biosynthesis: 3, 3
- Fatty acid activation: 3, 2
- Phosphate and sulfur: 3, 1
- Glyoxylate Metabolism: 3, 2
- Pyrimidine metabolism: 3, 3
- Aromatic Acid Breakdown: 2, 2
- Propanoate metabolism: 2, 2
- Tryptophan metabolism: 2, 3
- Sulfur metabolism: 2, 2
- cyanophycin metabolism: 2, 2
- Photosynthesis: 2, 1
- Putative Transporters: 2, 1
- Glyoxylate and dicarboxylate metabolism: 2, 4
- Central Metabolism: 2, 5
- Starch and sucrose metabolism: 2, 1
- Biomass and maintenance functions: 2, 3
- Gluconeogenesis: 2, 2
- Respiration: 2, 2
- Pentose and glucuronate interconversions: 2, 2
- Aromatic Compound degradation: 2, 1
- Glycine, serine, alanine, and threonine metabolism: 2, 3
- Benzoate degradation: 1, 1
- Carbohydrate Metabolism: 1, 1
- Thiamine metabolism: 1, 1
- Coenzymes and prosthetic groups: 1, 1
- Stickland Reaction: 1, 1
- Redox Metabolism: 1, 3
- Cellulose Metabolism: 1, 1
- Other Amino Acid Metabolism: 1, 1
- Transport, ABC system: 1, 0
- Alternate Carbon and Nitrogen source, Amines and Polyamines Metabolism: 1, 1
- Valine, leucine and isoleucine degradation: 1, 0
- Fatty acid synthesis: 1, 0
- Methane metabolism: 1, 2
- Iron uptake and metabolism: 1, 0
- Galactose metabolism: 1, 1
- One carbon pool by folate: 1, 1
- Calvin cycle/Pentose phosphate pathway: 1, 0
- Glutathione metabolism: 1, 2
- Citrate cycle (TCA cycle): 1, 1
- Polyprenyl Metabolism: 1, 1
- 1 2 Propanediol Catabolism: 1, 2
- Inositol Metabolism: 1, 1
- Nicotinate and nicotinamide metabolism: 1, 1
- Purine metabolism: 1, 1
- Other: 1, 0
- Photorespiration/Glyoxylate Degredation: 1, 1
- Vitamin B6 metabolism: 1, 2
- Pyridoxine Metabolism: 1, 1
- Nucleotides: 1, 3
- Secondary transporters: 1, 0
- Glycogen and sucrose metabolism: 1, 1
- Alanine, aspartate and glutamate metabolism: 1, 1
- Oxidoreduction of electron transfer metabolites: 1, 1
- FUM transport: 1, 1
- Sulfur Cysteine and methionine metabolism: 1, 1
- Lipopolysaccharide biosynthesis: 1, 1
- Cofactor and Prosthetic Group Metabolism: 1, 4
- Aminosugar metabolism: 1, 1
- UREA CYCLE: 1, 8
- Nucleotides and nucleic acids: 1, 1

Biomass reaction Biomass reaction: 0.000215957 10-Formyltetrahydrofolate + 0.497466 L-Alanine + 0.000215957 S-Adenosyl-L-methionine + 0.286451 L-Arginine + 0.233442 L-Asparagine + 0.233442 L-Aspartate + 52.4155 ATP + 0.00504062 Calcium + 0.00504062 Chloride + 0.000557809 Coenzyme A + 9.68419e-05 Co2+ + 0.129292 CTP + 0.000686609 Cu2+ + 0.0886878 L-Cysteine + 0.0253397 DATP + 0.0261638 DCTP + 0.0261638 DGTP + 0.0253397 DTTP + 0.000215957 Flavin adenine dinucleotide oxidized + 0.00650293 Fe2+ + 0.00756142 Fe3+ + 0.254849 L-Glutamine + 0.254849 L-Glutamate + 0.59329 Glycine + 0.208303 GTP + 47.0666 H2O + 0.0917461 L-Histidine + 0.281354 L-Isoleucine + 0.189029 Potassium + 0.436303 L-Leucine + 0.332324 L-Lysine + 0.148832 L-Methionine + 0.00840103 Magnesium + 0.000215957 5,10-Methylenetetrahydrofolate + 0.000669178 Mn2+ + 9.68419e-05 Menaquinol 8 + 0.00177318 Nicotinamide adenine dinucleotide + 0.000432883 Nicotinamide adenine dinucleotide phosphate + 0.179414 L-Phenylalanine + 0.214074 L-Proline + 0.000215957 Pyridoxal 5'-phosphate + 0.000215957 Riboflavin + 0.208977 L-Serine + 0.004201 Sulfate + 0.000215957 5,6,7,8-Tetrahydrofolate + 0.000215957 Thiamine diphosphate + 0.245675 L-Threonine + 0.0550478 L-Tryptophan + 0.133541 L-Tyrosine + 0.0968419 Undecaprenyl-diphospho-N-acetylmuramoyl-(N-acetylglucosamine)-L-ala-D-glu-meso-2,6-diaminopimeloyl-D-ala-D-ala + 0.139553 UTP + 0.409798 L-Valine + 0.000330231 Zinc => 52.2462 ADP + 52.2462 H+ + 52.242 Phosphate + 0.749462 Diphosphate